Menaquinone biosynthesis in Fuerstiella marisgermanici NH11

Genome GCF_001983935.1 (Planctomycetota); 6 of 12 orthologous groups present.

- MenH, 2-succinyl-6-hydroxy-2,4-cyclohexadiene-1-carboxylate synthase (COG0596; EC 4.2.99.20): Fuma_RS05880 (WP_077023316.1, 286 aa), Fuma_RS12945 (WP_099091799.1, 330 aa), Fuma_RS18090 (WP_229360684.1, 310 aa), Fuma_RS26160 (WP_077026720.1, 573 aa), Fuma_RS34210 (WP_083732068.1, 887 aa), Fuma_RS34505 (WP_083732463.1, 817 aa)
  5-enolpyruvoyl-6-hydroxy-2-succinyl-cyclohex-3-ene-1-carboxylate = (1R,6R)-6-hydroxy-2-succinyl-cyclohexa-2,4-diene-1-carboxylate + pyruvate
- MenE/FadK, O-succinylbenzoic acid-CoA ligase (COG0318; EC 6.2.1.26): Fuma_RS01130 (WP_083731713.1, 616 aa), Fuma_RS17935 (WP_077025336.1, 557 aa), Fuma_RS33515 (WP_099091850.1, 1161 aa)
  2-succinylbenzoate + ATP + CoA = 2-succinylbenzoyl-CoA + AMP + diphosphate
- FadM, 1,4-dihydroxy-2-naphthoyl-CoA hydrolase (COG0824; EC 3.1.2.28): Fuma_RS11905 (WP_077024338.1, 140 aa), Fuma_RS19310 (WP_083732162.1, 149 aa), Fuma_RS32460 (WP_229360794.1, 134 aa)
  1,4-dihydroxy-2-naphthoyl-CoA + H2O = 1,4-dihydroxy-2-naphthoate + CoA + H(+)
- MqnA, Chorismate dehydratase (COG1427; EC 4.2.1.151): Fuma_RS20400 (WP_158521075.1, 283 aa)
  chorismate = 3-[(1-carboxyvinyl)-oxy]benzoate + H2O
- MtnN, Futalosine hydrolase (COG0775; EC 3.2.2.26): Fuma_RS13570 (WP_077028291.1, 216 aa), Fuma_RS27395 (WP_077026922.1, 270 aa)
  futalosine + H2O = dehypoxanthine futalosine + hypoxanthine
- MqnD, 1,4-dihydroxy-6-naphtoate synthase (COG2107; EC 4.1.-.-): Fuma_RS13575 (WP_077024610.1, 282 aa)
Not found in this genome: MenF (COG1169), MenD (COG1165), MenC (COG1441), MenB (COG0447), MenA (COG1575), Add (COG1816)
